D-alanine biosynthesis in Lacticaseibacillus rhamnosus GG

Class: Amino-acid biosynthesis. Proteins placed by automatic annotation (unreviewed entries).

Sub-pathway: D-alanine from L-alanine
Step 1 of 1: alanine racemase (EC 5.1.1.1). Genes: LRHM_2433 (A0A7S7JHC7)
  L-alanine = D-alanine [RHEA:20249]
